Exopolysaccharide biosynthesis - Lacipirellula parvula
KEGG pathway lpav00543
Organism: Lacipirellula parvula (Prokaryotes > Bacteria > Planctomycetota > Lacipirellula)
Derived from the reference map by orthology, which does not show that the pathway is active here.
Class: Metabolism > Glycan biosynthesis and metabolism

Extracellular polysaccharides or exopolysaccharides (EPS) are diverse macromolecules synthesized by microorganisms and secreted into the surrounding environment. Major parts of biofilms for bacterial communities are formed by exopolysaccharides, such as colonic acid, alginate, Psl polysaccharide, poly-N-acetyl-glucosamine and vibrio polysaccharide. Other examples of EPSs include amylovoran and stewartan in plant-pathogenic bacteria, as well as industrially used xanthan.

## Genes
  PLANPX_2594: UDP-glucose:undecaprenyl-phosphate glucose-1-phosphate transferase [K03606; EC 2.7.8.31]
  PLANPX_0990: acetyltransferase [K03818; EC 2.3.1.-]
  PLANPX_0982: undecaprenyl-phosphate alpha-N-acetylglucosaminyl 1-phosphate transferase [K02851; EC 2.7.8.33, 2.7.8.35]
  PLANPX_1538: serine acetyltransferase [K00640; EC 2.3.1.30]
  PLANPX_3704: serine acetyltransferase [K00640; EC 2.3.1.30]
